AGORA2 Brevundimonas bacteroides DSM 4726: NAD metabolism
Organism: Brevundimonas bacteroides DSM 4726
14 reactions and 10 genes.

reaction | equation | compartment | EC | gene rule | PMID
ASPO1: L-aspartate oxidase | L-aspartate + H2O + O2 → Hydrogen peroxide + Ammonium + Oxaloacetate | cytosol | 1.4.3.16 | g.240103.CDS.2891 | -
ASPO5: L-aspartate oxidase | L-aspartate + Fumarate → H+ + Iminoaspartate + Succinate | cytosol | 1.4.3.16 | - | -
QULNS: quinolinate synthase | Dihydroxyacetone phosphate + Iminoaspartate → 2 H2O + phosphate + quinolinate(2-) | cytosol | 4.1.99.- | g.240103.CDS.2543 | -
NNDPR: Nicotinate-Nucleotide Diphosphorylase (Carboxylating) | 2 H+ + 5-Phospho-alpha-D-ribose 1-diphosphate + quinolinate(2-) → CO2 + Nicotinate D-ribonucleotide + Diphosphate | cytosol | 2.4.2.19 | g.240103.CDS.2338 | -
NNATr: Nicotinate-Nucleotide Adenylyltransferase | ATP + H+ + Nicotinate D-ribonucleotide → Deamino-NAD+ + Diphosphate | cytosol | 2.7.7.1, 2.7.7.18 | g.240103.CDS.328 or g.240103.CDS.328 | -
NADS1: NAD synthase (nh3) | ATP + Deamino-NAD+ + Ammonium → AMP + H+ + NAD+ + Diphosphate | cytosol | 6.3.1.5, 6.3.5.1 | g.240103.CDS.2851 | -
NADS2: NAD Synthase (Glutamine-Hydrolysing) | ATP + Deamino-NAD+ + L-glutamine + H2O → AMP + L-glutamate + H+ + NAD+ + Diphosphate | cytosol | 6.3.5.1 | g.240103.CDS.2851 | -
NNDMBRT: Nicotinate-nucleotide dimethylbenzimidazole phosphoribosyltransferase | 5,6-Dimethylbenzimidazole + Nicotinate D-ribonucleotide → N1-(5-Phospho-alpha-D-ribosyl)-5,6-dimethylbenzimidazole + H+ + Nicotinate | cytosol | 2.4.2.21 | - | -
ASPO6: L-aspartate oxidase | L-aspartate + O2 → Hydrogen peroxide + H+ + Iminoaspartate | cytosol | 1.4.3.16 | g.240103.CDS.2891 | -
NADK: NAD Kinase | ATP + NAD+ → ADP + H+ + NADP+ | cytosol | 2.7.1.23 | g.240103.CDS.58 | -
NADK2: NAD kinase (dTTP) | dTTP + NAD+ → dTDP + H+ + NADP+ | cytosol | 2.7.1.23 | g.240103.CDS.58 | -
NMNAT: nicotinamide-nucleotide adenylyltransferase | ATP + H+ + NMN → NAD+ + Diphosphate | cytosol | 2.7.7.1, 2.7.7.18 | g.240103.CDS.328 | -
NMNPH: NMN phosphatase | ADP + H+ + NMN → ATP + N-Ribosylnicotinamide | cytosol | 3.1.3.2 | g.240103.CDS.688 | -
THD1: NAD(P) transhydrogenase (B-specific) | NAD+ + NADPH ⇌ NADH + NADP+ | cytosol | 1.6.1.1 | (g.240103.CDS.1643 or g.240103.CDS.965) or g.240103.CDS.1440 | -

Genes: g.240103.CDS.2891, g.240103.CDS.58, g.240103.CDS.2851, g.240103.CDS.328, g.240103.CDS.688, g.240103.CDS.2338, g.240103.CDS.2543, g.240103.CDS.1643, g.240103.CDS.965, g.240103.CDS.1440